GDP-L-fucose biosynthesis via de novo pathway in Promerops cafer

Class: Nucleotide-sugar biosynthesis. Proteins placed by automatic annotation (unreviewed entries).

Sub-pathway: GDP-L-fucose from GDP-alpha-D-mannose
Step 1 of 2: GDP-mannose 4,6-dehydratase (EC 4.2.1.47). Genes: Gmds (PROCAF_R13665, A0A7K6XMX8)
  GDP-alpha-D-mannose = GDP-4-dehydro-alpha-D-rhamnose + H2O [RHEA:23820]
Step 2 of 2: GDP-L-fucose synthase (EC 1.1.1.271). Genes: Tsta3 (PROCAF_R13306, A0A7K6XC20)
  GDP-beta-L-fucose + NADP(+) = GDP-4-dehydro-alpha-D-rhamnose + NADPH + H(+) [RHEA:18885]
